3-deoxy-D-manno-octulosonate biosynthesis in Acinetobacter populi

Class: Carbohydrate biosynthesis. Proteins placed by automatic annotation (unreviewed entries).

Sub-pathway: 3-deoxy-D-manno-octulosonate from D-ribulose 5-phosphate
Step 2 of 3: 3-deoxy-8-phosphooctulonate synthase (EC 2.5.1.55). Genes: kdsA (CAP51_10205, A0A1Z9YXY7)
  D-arabinose 5-phosphate + phosphoenolpyruvate + H2O = 3-deoxy-alpha-D-manno-2-octulosonate-8-phosphate + phosphate [RHEA:14053]
